Purine metabolism - Ferruginibacter albus
KEGG pathway fei00230
Organism: Ferruginibacter albus (Prokaryotes > Bacteria > Bacteroidota > Ferruginibacter)
The steps and any description are KEGG's general ones. This genome's genes are matched to them by orthology.
Class: Metabolism > Nucleotide metabolism

[De novo purine biosynthesis, PRPP + glutamine => IMP (module M00048, complete in this genome)]
1. 5-Phospho-alpha-D-ribose 1-diphosphate + L-Glutamine => 5-Phosphoribosylamine. 5-Phosphoribosylamine + Diphosphate + L-Glutamate <=> L-Glutamine + 5-Phospho-alpha-D-ribose 1-diphosphate + H2O (R01072, EC 2.4.2.14). Catalysed by amidophosphoribosyltransferase: K9M53_15815.
2. 5-Phosphoribosylamine => 5'-Phosphoribosylglycinamide. ATP + 5-Phosphoribosylamine + Glycine <=> ADP + Orthophosphate + 5'-Phosphoribosylglycinamide (R04144, EC 6.3.4.13). Catalysed by phosphoribosylamine---glycine ligase: purD (K9M53_01325).
3. 5'-Phosphoribosylglycinamide => 5'-Phosphoribosyl-N-formylglycinamide. 10-Formyltetrahydrofolate + 5'-Phosphoribosylglycinamide <=> Tetrahydrofolate + 5'-Phosphoribosyl-N-formylglycinamide (R04325, EC 2.1.2.2). Catalysed by phosphoribosylglycinamide formyltransferase 1: K9M53_00385.
4. 5'-Phosphoribosyl-N-formylglycinamide => 2-(Formamido)-N1-(5'-phosphoribosyl)acetamidine. ATP + 5'-Phosphoribosyl-N-formylglycinamide + L-Glutamine + H2O <=> ADP + Orthophosphate + 2-(Formamido)-N1-(5'-phosphoribosyl)acetamidine + L-Glutamate (R04463, EC 6.3.5.3). Catalysed by phosphoribosylformylglycinamidine synthase subunit PurS: purS (K9M53_12455); phosphoribosylformylglycinamidine synthase subunit PurQ / glutaminase: purQ (K9M53_01960); phosphoribosylformylglycinamidine synthase subunit PurL: purL (K9M53_12380).
5. 2-(Formamido)-N1-(5'-phosphoribosyl)acetamidine => Aminoimidazole ribotide. ATP + 2-(Formamido)-N1-(5'-phosphoribosyl)acetamidine <=> ADP + Orthophosphate + Aminoimidazole ribotide (R04208, EC 6.3.3.1). Catalysed by phosphoribosylformylglycinamidine cyclo-ligase: K9M53_06895.
6. Aminoimidazole ribotide => 5-Carboxyamino-1-(5-phospho-D-ribosyl)imidazole. ATP + Aminoimidazole ribotide + HCO3- <=> ADP + Orthophosphate + 5-Carboxyamino-1-(5-phospho-D-ribosyl)imidazole (R07404, EC 6.3.4.18). Catalysed by 5-(carboxyamino)imidazole ribonucleotide synthase: K9M53_03720.
7. 5-Carboxyamino-1-(5-phospho-D-ribosyl)imidazole <=> 1-(5-Phospho-D-ribosyl)-5-amino-4-imidazolecarboxylate (R07405, EC 5.4.99.18). Catalysed by 5-(carboxyamino)imidazole ribonucleotide mutase: purE (K9M53_04625).
8. 1-(5-Phospho-D-ribosyl)-5-amino-4-imidazolecarboxylate <=> 1-(5'-Phosphoribosyl)-5-amino-4-(N-succinocarboxamide)-imidazole. ATP + 1-(5-Phospho-D-ribosyl)-5-amino-4-imidazolecarboxylate + L-Aspartate <=> ADP + Orthophosphate + 1-(5'-Phosphoribosyl)-5-amino-4-(N-succinocarboxamide)-imidazole (R04591, EC 6.3.2.6). Catalysed by phosphoribosylaminoimidazole-succinocarboxamide synthase: K9M53_10550.
9. 1-(5'-Phosphoribosyl)-5-amino-4-(N-succinocarboxamide)-imidazole <=> 1-(5'-Phosphoribosyl)-5-amino-4-imidazolecarboxamide. 1-(5'-Phosphoribosyl)-5-amino-4-(N-succinocarboxamide)-imidazole <=> Fumarate + 1-(5'-Phosphoribosyl)-5-amino-4-imidazolecarboxamide (R04559, EC 4.3.2.2). Catalysed by adenylosuccinate lyase: purB (K9M53_05415).
10. 1-(5'-Phosphoribosyl)-5-amino-4-imidazolecarboxamide => 1-(5'-Phosphoribosyl)-5-formamido-4-imidazolecarboxamide. 10-Formyltetrahydrofolate + 1-(5'-Phosphoribosyl)-5-amino-4-imidazolecarboxamide <=> Tetrahydrofolate + 1-(5'-Phosphoribosyl)-5-formamido-4-imidazolecarboxamide (R04560, EC 2.1.2.3). Catalysed by phosphoribosylaminoimidazolecarboxamide formyltransferase / IMP cyclohydrolase: purH (K9M53_14960).
11. 1-(5'-Phosphoribosyl)-5-formamido-4-imidazolecarboxamide <=> IMP. IMP + H2O <=> 1-(5'-Phosphoribosyl)-5-formamido-4-imidazolecarboxamide (R01127, EC 3.5.4.10). Catalysed by phosphoribosylaminoimidazolecarboxamide formyltransferase / IMP cyclohydrolase: purH.

[Guanine ribonucleotide biosynthesis, IMP => GDP,GTP (module M00050, complete in this genome)]
1. IMP => Xanthosine 5'-phosphate. IMP + NAD+ + H2O <=> Xanthosine 5'-phosphate + NADH + H+ (R01130, EC 1.1.1.205). Catalysed by IMP dehydrogenase: guaB (K9M53_14245).
2. Xanthosine 5'-phosphate => GMP. ATP + Xanthosine 5'-phosphate + Ammonia <=> AMP + Diphosphate + GMP (R01230, EC 6.3.5.2). Catalysed by GMP synthase (glutamine-hydrolysing): guaA (K9M53_02940). Alternatively: ATP + Xanthosine 5'-phosphate + L-Glutamine + H2O <=> AMP + Diphosphate + GMP + L-Glutamate (R01231, EC 6.3.5.2). Catalysed by GMP synthase (glutamine-hydrolysing): guaA.
3. GMP <=> GDP. ATP + GMP <=> ADP + GDP (R00332, EC 2.7.4.8). Catalysed by guanylate kinase: gmk (K9M53_01260).
4. GDP <=> GTP. ATP + GDP <=> ADP + GTP (R00330, EC 2.7.4.6). Catalysed by nucleoside-diphosphate kinase: K9M53_10000.

[Adenine ribonucleotide biosynthesis, IMP => ADP,ATP (module M00049, complete in this genome)]
1. IMP => N6-(1,2-Dicarboxyethyl)-AMP. GTP + IMP + L-Aspartate <=> GDP + Orthophosphate + N6-(1,2-Dicarboxyethyl)-AMP (R01135, EC 6.3.4.4). Catalysed by adenylosuccinate synthase: K9M53_01710.
2. N6-(1,2-Dicarboxyethyl)-AMP => AMP. N6-(1,2-Dicarboxyethyl)-AMP <=> Fumarate + AMP (R01083, EC 4.3.2.2). Catalysed by adenylosuccinate lyase: purB.
3. AMP <=> ADP. ATP + AMP <=> 2 ADP (R00127, EC 2.7.4.3). Catalysed by adenylate kinase: K9M53_15840.
4. ADP <=> ATP. ATP + NDP <=> ADP + Nucleoside triphosphate (R00331, EC 2.7.4.6). Catalysed by nucleoside-diphosphate kinase: K9M53_10000.

[Deoxyribonucleotide biosynthesis, ADP/GDP/CDP/UDP => dATP/dGTP/dCTP/dUTP (module M00053, complete in this genome)]
1. ADP => dADP. dADP + Thioredoxin disulfide + H2O <=> Thioredoxin + ADP (R02017, EC 1.17.4.1). Catalysed by ribonucleoside-diphosphate reductase alpha chain: K9M53_13155, K9M53_14435; ribonucleoside-diphosphate reductase beta chain: K9M53_13150.
2. dADP <=> dATP. ATP + dADP <=> ADP + dATP (R01137, EC 2.7.4.6). Catalysed by nucleoside-diphosphate kinase: K9M53_10000.
3. New starting compound: GDP => dGDP. dGDP + Thioredoxin disulfide + H2O <=> GDP + Thioredoxin (R02019, EC 1.17.4.1). Catalysed by ribonucleoside-diphosphate reductase alpha chain: K9M53_13155, K9M53_14435; ribonucleoside-diphosphate reductase beta chain: K9M53_13150.
4. dGDP <=> dGTP. ATP + dGDP <=> ADP + dGTP (R01857, EC 2.7.4.6). Catalysed by nucleoside-diphosphate kinase: K9M53_10000.
5. New starting compound: CDP => dCDP. dCDP + Thioredoxin disulfide + H2O <=> Thioredoxin + CDP (R02024, EC 1.17.4.1). Catalysed by ribonucleoside-diphosphate reductase alpha chain: K9M53_13155, K9M53_14435; ribonucleoside-diphosphate reductase beta chain: K9M53_13150.
6. dCDP => dCTP. ATP + dCDP <=> ADP + dCTP (R02326, EC 2.7.4.6). Catalysed by nucleoside-diphosphate kinase: K9M53_10000.
7. New starting compound: UDP => dUDP. dUDP + Thioredoxin disulfide + H2O <=> Thioredoxin + UDP (R02018, EC 1.17.4.1). Catalysed by ribonucleoside-diphosphate reductase alpha chain: K9M53_13155, K9M53_14435; ribonucleoside-diphosphate reductase beta chain: K9M53_13150.
8. dUDP => dUTP. ATP + dUDP <=> ADP + dUTP (R02331, EC 2.7.4.6). Catalysed by nucleoside-diphosphate kinase: K9M53_10000.

[Guanine ribonucleotide degradation, GMP => Urate (module M00959, partly present)]
1. GMP => Guanosine. GMP + H2O <=> Guanosine + Orthophosphate (R01227, EC 3.1.3.5). Catalysed by 5'/3'-nucleotidase: surE (K9M53_12830).
2. Guanosine <=> Guanine. Guanosine + Orthophosphate <=> Guanine + alpha-D-Ribose 1-phosphate (R02147, EC 2.4.2.1). Catalysed by purine-nucleoside phosphorylase: K9M53_12275.
3. Guanine => Xanthine. Guanine + H2O <=> Xanthine + Ammonia (R01676, EC 3.5.4.3). Catalysed by guanine deaminase: K9M53_04690.
4. Xanthine => Urate. Reaction R02103 or R02107. No gene is listed for this step.

[Further reactions]
IMP => Inosine. IMP + H2O <=> Inosine + Orthophosphate (R01126, EC 3.1.3.5). Catalysed by 5'/3'-nucleotidase: surE.
AMP => Adenosine. AMP + H2O <=> Adenosine + Orthophosphate (R00183, EC 3.1.3.5). Catalysed by 5'/3'-nucleotidase: surE.
Inosine <=> Hypoxanthine. Inosine + Orthophosphate <=> Hypoxanthine + alpha-D-Ribose 1-phosphate (R01863, EC 2.4.2.1). Catalysed by purine-nucleoside phosphorylase: K9M53_12275.
D-Ribose 5-phosphate => 5-Phospho-alpha-D-ribose 1-diphosphate. ATP + D-Ribose 5-phosphate <=> AMP + 5-Phospho-alpha-D-ribose 1-diphosphate (R01049, EC 2.7.6.1). Catalysed by ribose-phosphate pyrophosphokinase: K9M53_02565.
AMP => Adenine. AMP + H2O <=> Adenine + D-Ribose 5-phosphate (R00182, EC 3.2.2.4). Catalysed by AMP nucleosidase: K9M53_13845.
Adenine => Hypoxanthine. Adenine + H2O <=> Hypoxanthine + Ammonia (R01244, EC 3.5.4.2). Catalysed by adenine deaminase: ade (K9M53_03240).
Hypoxanthine => IMP. IMP + Diphosphate <=> Hypoxanthine + 5-Phospho-alpha-D-ribose 1-diphosphate (R01132, EC 2.4.2.8). Catalysed by hypoxanthine phosphoribosyltransferase: hpt (K9M53_03105).
Adenine <=> Deoxyadenosine. Deoxyadenosine + Orthophosphate <=> Adenine + 2-Deoxy-D-ribose 1-phosphate (R02557, EC 2.4.2.1). Catalysed by purine-nucleoside phosphorylase: K9M53_12275.
Deoxyadenosine => dAMP. ATP + Deoxyadenosine <=> ADP + dAMP (R02089, EC 2.7.1.76). Catalysed by deoxyadenosine/deoxycytidine kinase: K9M53_09065.
dAMP <=> dADP. ATP + dAMP <=> ADP + dADP (R01547, EC 2.7.4.3). Catalysed by adenylate kinase: K9M53_15840.
dAMP <=> Deoxyadenosine. dAMP + H2O <=> Deoxyadenosine + Orthophosphate (R02088, EC 3.1.3.5). Catalysed by 5'/3'-nucleotidase: surE.
Deoxyinosine <=> Hypoxanthine. Deoxyinosine + Orthophosphate <=> Hypoxanthine + 2-Deoxy-D-ribose 1-phosphate (R02748, EC 2.4.2.1). Catalysed by purine-nucleoside phosphorylase: K9M53_12275.
Adenosine <=> Adenine. Adenosine + Orthophosphate <=> Adenine + alpha-D-Ribose 1-phosphate (R01561, EC 2.4.2.1). Catalysed by purine-nucleoside phosphorylase: K9M53_12275.
Xanthine => Xanthosine 5'-phosphate. Xanthosine 5'-phosphate + Diphosphate <=> Xanthine + 5-Phospho-alpha-D-ribose 1-diphosphate (R02142, EC 2.4.2.8). Catalysed by hypoxanthine phosphoribosyltransferase: hpt.
Xanthosine 5'-phosphate => Xanthosine. Xanthosine 5'-phosphate + H2O <=> Xanthosine + Orthophosphate (R02719, EC 3.1.3.5). Catalysed by 5'/3'-nucleotidase: surE.
Xanthosine <=> Xanthine. Xanthosine + Orthophosphate <=> Xanthine + alpha-D-Ribose 1-phosphate (R02297, EC 2.4.2.1). Catalysed by purine-nucleoside phosphorylase: K9M53_12275.
Guanine => GMP. GMP + Diphosphate <=> Guanine + 5-Phospho-alpha-D-ribose 1-diphosphate (R01229, EC 2.4.2.8). Catalysed by hypoxanthine phosphoribosyltransferase: hpt.
dGTP => dGMP. dGTP + H2O <=> dGMP + Diphosphate (R01855, EC 3.6.1.-). Catalysed by XTP/dITP diphosphohydrolase: rdgB (K9M53_02610).
dGMP <=> Deoxyguanosine. dGMP + H2O <=> Deoxyguanosine + Orthophosphate (R01968, EC 3.1.3.5). Catalysed by 5'/3'-nucleotidase: surE.
dGMP <=> dGDP. ATP + dGMP <=> ADP + dGDP (R02090, EC 2.7.4.8). Catalysed by guanylate kinase: gmk.
N6-Succino-2-amino-2'-deoxyadenylate => dZMP. N6-Succino-2-amino-2'-deoxyadenylate <=> dZMP + Fumarate (R12851, EC 4.3.2.2). Catalysed by adenylosuccinate lyase: purB.
dZMP => dZDP. dZMP + ATP <=> dZDP + ADP (R12852, EC 2.7.4.8). Catalysed by guanylate kinase: gmk.
dZDP => dZTP. dZDP + ATP <=> dZTP + ADP (R12853, EC 2.7.4.6). Catalysed by nucleoside-diphosphate kinase: K9M53_10000.
Deoxyguanosine <=> Guanine. Deoxyguanosine + Orthophosphate <=> Guanine + 2-Deoxy-D-ribose 1-phosphate (R01969, EC 2.4.2.1). Catalysed by purine-nucleoside phosphorylase: K9M53_12275.
GTP => Guanosine 3'-diphosphate 5'-triphosphate. ATP + GTP <=> AMP + Guanosine 3'-diphosphate 5'-triphosphate (R00429, EC 2.7.6.5). Catalysed by GTP diphosphokinase / guanosine-3',5'-bis(diphosphate) 3'-diphosphatase: K9M53_01670.
Guanosine 3'-diphosphate 5'-triphosphate <=> Guanosine 3',5'-bis(diphosphate). Guanosine 3'-diphosphate 5'-triphosphate + H2O <=> Guanosine 3',5'-bis(diphosphate) + Orthophosphate (R03409, EC 3.6.1.11, 3.6.1.40). Catalysed by exopolyphosphatase / guanosine-5'-triphosphate,3'-diphosphate pyrophosphatase: K9M53_10785.
Guanosine 3',5'-bis(diphosphate) <=> GDP. Guanosine 3',5'-bis(diphosphate) + H2O <=> GDP + Diphosphate (R00336, EC 3.1.7.2). Catalysed by GTP diphosphokinase / guanosine-3',5'-bis(diphosphate) 3'-diphosphatase: K9M53_01670.
IDP <=> ITP. ATP + IDP <=> ADP + ITP (R00722, EC 2.7.4.6). Catalysed by nucleoside-diphosphate kinase: K9M53_10000.
ITP => IMP. ITP + H2O <=> IMP + Diphosphate (R00720, EC 3.6.1.66). Catalysed by XTP/dITP diphosphohydrolase: rdgB.
alpha-D-Ribose 1-phosphate <=> D-Ribose 5-phosphate (R01057, EC 5.4.2.2). Catalysed by phosphoglucomutase: K9M53_07020.
XTP => Xanthosine 5'-phosphate. XTP + H2O <=> Xanthosine 5'-phosphate + Diphosphate (R02720, EC 3.6.1.66). Catalysed by XTP/dITP diphosphohydrolase: rdgB.
dIDP <=> dITP. ATP + dIDP <=> ADP + dITP (R03530, EC 2.7.4.6). Catalysed by nucleoside-diphosphate kinase: K9M53_10000.
dITP => 2'-Deoxyinosine 5'-phosphate. dITP + H2O <=> 2'-Deoxyinosine 5'-phosphate + Diphosphate (R03531, EC 3.6.1.66). Catalysed by XTP/dITP diphosphohydrolase: rdgB.
3'-AMP => Adenosine. 3'-AMP + H2O <=> Adenosine + Orthophosphate (R01562, EC 3.1.3.6). Catalysed by 5'/3'-nucleotidase: surE.
Guanosine 3'-phosphate => Guanosine. Guanosine 3'-phosphate + H2O <=> Guanosine + Orthophosphate (R02148, EC 3.1.3.6). Catalysed by 5'/3'-nucleotidase: surE.
Sulfate => Adenylyl sulfate. ATP + Sulfate <=> Diphosphate + Adenylyl sulfate (R00529, EC 2.7.7.4). Catalysed by sulfate adenylyltransferase subunit 1: K9M53_04705; sulfate adenylyltransferase subunit 2: cysD (K9M53_04700).

[Modules complete in this genome]
De novo purine biosynthesis, PRPP + glutamine => IMP (M00048)
Adenine ribonucleotide biosynthesis, IMP => ADP,ATP (M00049)
Guanine ribonucleotide biosynthesis, IMP => GDP,GTP (M00050)
Deoxyribonucleotide biosynthesis, ADP/GDP/CDP/UDP => dATP/dGTP/dCTP/dUTP (M00053)
PRPP biosynthesis, ribose-5P => PRPP (M00005)
